Pathway: RNA degradation - Halomonas chromatireducens
KEGG pathway hco03018
Organism: Halomonas chromatireducens (Prokaryotes > Bacteria > other Gammaproteobacteria > Halomonas)
Derived from the reference map by orthology, which does not show that the pathway is active here.
Class: Genetic Information Processing > Folding, sorting and degradation

Genes:
  pnp (LOKO_03414): Polyribonucleotide nucleotidyltransferase [K00962; EC 2.7.7.8]
  pcnB (LOKO_03408): Poly(A) polymerase I precursor [K00970; EC 2.7.7.19]
  eno (LOKO_02922): Enolase [K01689; EC 4.2.1.11]
  recQ (LOKO_00074): ATP-dependent DNA helicase RecQ [K03654; EC 5.6.2.4]
  hfq (LOKO_00840): host factor-I protein [K03666]
  rhlB (LOKO_02088): ATP-dependent RNA helicase RhlB [K03732; EC 5.6.2.7]
  dnaK (LOKO_03440): Chaperone protein DnaK [K04043]
  groL (LOKO_01607): 60 kDa chaperonin [K04077; EC 5.6.1.7]
  deaD (LOKO_01806): ATP-dependent RNA helicase DeaD [K05592; EC 5.6.2.7]
  rne (LOKO_01188): Ribonuclease E [K08300; EC 3.1.26.12]
  rppH (LOKO_00697): putative (di)nucleoside polyphosphate hydrolase [K08311; EC 3.6.1.-]
  rhlE (LOKO_01040): ATP-dependent RNA helicase RhlE [K11927; EC 5.6.2.7]
  rnr (LOKO_02230): Ribonuclease R [K12573; EC 3.1.13.1]
